Response to iron deficiency

Organism: Cajanus cajan
Source: Plant Reactome R-CCA-9025714

Inferred computationally, by protein orthology, from the curated rice pathway; names of forms and residue numbers follow that pathway's proteins.

Parent pathway: Inorganic nutrients metabolism
Child pathways:
- Mugineic acid biosynthesis (followed by: Iron uptake and transport in root vascular system)
- Iron uptake and transport in root vascular system

Members (sub-pathways included) (14): C.cajan_02297, C.cajan_06995, C.cajan_08907, C.cajan_10256, C.cajan_10700, C.cajan_14964, C.cajan_23457, C.cajan_26029, C.cajan_26822, C.cajan_29763, C.cajan_32257, C.cajan_37064, C.cajan_37415, C.cajan_43958